Organism: Nocardioides luteus. Proteins placed by automatic annotation (unreviewed entries).

Member. Genes: UG56_000005 (A0A1J4NCJ8)
  a CDP-1,2-diacyl-sn-glycerol + 1D-myo-inositol 3-phosphate = a 1,2-diacyl-sn-glycero-3-phospho-(1D-myo-inositol-3-phosphate) + CMP + H(+) [RHEA:60504]
  1,2-di-(9Z-octadecenoyl)-sn-glycero-3-cytidine-5'-diphosphate + 1D-myo-inositol 3-phosphate = 1,2-di-(9Z-octadecenoyl)-sn-glycero-3-phospho-(1D-myo-inositol-3-phosphate) + CMP + H(+) [RHEA:61216]

Pathway: phosphatidylinositol phosphate biosynthesis (phospholipid metabolism) in Nocardioides luteus.
